Organism: Durio zibethinus
Source: MapMan bin assignment (PLAZA 5.0)

Genes assigned to this bin (2):
- Duzib147G1491
- Duzib187G0270

MapMan bin: Protein homeostasis > ubiquitin-proteasome system > ubiquitin-fold protein deconjugation > ubiquitin deconjugation > UBP deubiquitinase activities > deubiquitinase (UBP3-4)
Identifier: 19.2.3.1.1.2
Parent bin: Protein homeostasis > ubiquitin-proteasome system > ubiquitin-fold protein deconjugation > ubiquitin deconjugation > UBP deubiquitinase activities
